One subsystem of EMBL GEMs Nitrosospira multiformis ATCC 25196, a genome-scale metabolic model of Nitrosospira multiformis ATCC 25196: 11 reactions and 7 genes.
The model file names no subsystems; reactions are grouped by the subsystem or pathway that their identifiers have in BiGG, VMH, KEGG or MetaCyc, so a group may be only a fragment of its pathway.

1. Murein D,D-carboxypeptidase (murein5p3p) (periplasm), EC 3.4.16.4
   H2O + Two linked disacharide pentapeptide and tripeptide murein units (uncrosslinked, middle of chain) => D-Alanine + Two linked disacharide tetrapeptide and tripeptide murein units (uncrosslinked, middle of chain)  (periplasm)
   Genes: WP_011381657.1 or WP_041353162.1

2. Murein polymerizing transglycosylase
   2 Undecaprenyl-diphospho-N-acetylmuramoyl-(N-acetylglucosamine)-L-ala-D-glu-meso-2,6-diaminopimeloyl-D-ala-D-ala [cytosol] => 2 H+ [cytosol] + 2 Undecaprenyl diphosphate [cytosol] + Two linked disacharide pentapeptide murein units (uncrosslinked, middle of chain) [periplasm]
   Genes: WP_011379901.1 or WP_011381383.1 or (WP_011380384.1 and WP_011381383.1)

3. Murein crosslinking transpeptidase 1A:(A2pm->D-ala) (periplasm)
   Two linked disacharide pentapeptide murein units (uncrosslinked, middle of chain) => D-Alanine + Two disacharide linked murein units, pentapeptide crosslinked tetrapeptide (A2pm->D-ala) (middle of chain)  (periplasm)
   Genes: WP_011379679.1 or WP_011381383.1 or WP_011381788.1

4. Murein D,D-carboxypeptidase (murein5px4p) (periplasm), EC 3.4.16.4
   H2O + Two disacharide linked murein units, pentapeptide crosslinked tetrapeptide (A2pm->D-ala) (middle of chain) => D-Alanine + Two disacharide linked murein units, tetrapeptide corsslinked tetrapeptide (A2pm->D-ala) (middle of chain)  (periplasm)
   Genes: WP_011381657.1 or WP_041353162.1

5. Murein crosslinking transpeptidase 1B:(A2pm->A2pm) (periplasm)
   Two linked disacharide pentapeptide murein units (uncrosslinked, middle of chain) => D-Alanyl-D-alanine + Two disacharide linked murein units, pentapeptide corsslinked tripeptide (A2pm->A2pm) (middle of chain)  (periplasm)
   Genes: WP_011381383.1

6. Murein L,D-carboxypeptidase (murein5px3p) (periplasm), EC 3.4.17.13
   H2O + Two disacharide linked murein units, pentapeptide corsslinked tripeptide (A2pm->A2pm) (middle of chain) => D-Alanyl-D-alanine + Two disacharide linked murein units, tripeptide crosslinked tripeptide (A2pm->A2pm) (middle of chain)  (periplasm)

7. Murein D,D-carboxypeptidase (murein5p5p) (periplasm), EC 3.4.16.4
   H2O + Two linked disacharide pentapeptide murein units (uncrosslinked, middle of chain) => D-Alanine + Two linked disacharide pentapeptide and tetrapeptide murein units (uncrosslinked, middle of chain)  (periplasm)
   Genes: WP_011381657.1 or WP_041353162.1

8. Murein D,D-carboxypeptidase (murein5p4p) (periplasm), EC 3.4.16.4
   H2O + Two linked disacharide pentapeptide and tetrapeptide murein units (uncrosslinked, middle of chain) => D-Alanine + Two linked disacharide tetrapeptide murein units (uncrosslinked, middle of chain)  (periplasm)
   Genes: WP_011381657.1 or WP_041353162.1

9. Murein polymerizing transglycosylase 2 (three linked units)
   Undecaprenyl-diphospho-N-acetylmuramoyl-(N-acetylglucosamine)-L-ala-D-glu-meso-2,6-diaminopimeloyl-D-ala-D-ala [cytosol] + Two linked disacharide pentapeptide murein units (uncrosslinked, middle of chain) [periplasm] => H+ [cytosol] + Undecaprenyl diphosphate [cytosol] + Three linked disacharide pentapeptide murein units (uncrosslinked, middle of chain) [periplasm]
   Genes: WP_011379901.1 or WP_011381383.1 or (WP_011380384.1 and WP_011381383.1)

10. Murein crosslinking transpeptidase 1A:(A2pm->D-ala) (periplasm)
   Three linked disacharide pentapeptide murein units (uncrosslinked, middle of chain) => 2 D-Alanine + Three disacharide linked murein units (pentapeptide crosslinked tetrapeptide (A2pm->D-ala) tetrapeptide corsslinked tetrapeptide (A2pm->D-ala)) (middle of chain)  (periplasm)
   Genes: WP_011379679.1 or WP_011381383.1 or WP_011381788.1

11. Murein D,D-carboxypeptidase (murein5px4px4p) (periplasm), EC 3.4.16.4
   H2O + Three disacharide linked murein units (pentapeptide crosslinked tetrapeptide (A2pm->D-ala) tetrapeptide corsslinked tetrapeptide (A2pm->D-ala)) (middle of chain) => D-Alanine + Three disacharide linked murein units (tetrapeptide crosslinked tetrapeptide (A2pm->D-ala) & tetrapeptide corsslinked tetrapeptide (A2pm->D-ala)) (middle of chain)  (periplasm)
   Genes: WP_011381657.1 or WP_041353162.1

Subsystem: Murein Biosynthesis